One subsystem of Gut microbiome atlas model msp_0485, a genome-scale metabolic model of unclassified Bacteroides (metagenomic species pangenome msp_0485): 20 reactions.
The model file names no subsystems; reactions are grouped by the subsystem or pathway that their identifiers have in BiGG, VMH, KEGG or MetaCyc, so a group may be only a fragment of its pathway.

reaction | equation | compartment | EC | gene rule | PMID
serine O-acetyltransferase | Acetyl-CoA + L-Serine → CoA + O-Acetyl-L-serine | cytosol | 2.3.1.30 | - | -
O3-Acetyl-L-serine acetate-lyase (adding hydrogen sulfide) | H2S + O-Acetyl-L-serine → Acetate + H+ + L-Cysteine | cytosol | 2.5.1.47, 2.5.1.65, 4.2.99.8 | - | -
L-Cysteine L-homocysteine-lyase (deaminating) | H2O + L-Cysteine → NH3 + Pyruvate + H2S | cytosol | 4.1.99.1, 4.4.1.1, 4.4.1.8 | - | -
L-Cystine Lysteine-lyase (deaminating) | H2O + L-Cystine ⇌ NH3 + Pyruvate + Thiocysteine | cytosol | 4.4.1.1, 4.4.1.8 | - | -
O-Acetyl-L-homoserine acetate-lyase (adding methanethiol) | H2S + O-Acetyl-L-homoserine → Acetate + H+ + Homocysteine | cytosol | 2.5.1.49, 4.2.99.8, 4.2.99.10 | - | -
S-Adenosyl-L-methionine:L-homocysteine S-methyltransferase | S-Adenosyl-L-methionine + Homocysteine → S-Adenosyl-homocysteine + L-Methionine + H+ | cytosol | 2.1.1.10 | - | -
S-Adenosyl-L-homocysteine homocysteinylribohydrolase | H2O + S-Adenosyl-homocysteine ⇌ Adenine + S-Ribosylhomocysteine | cytosol | 3.2.2.9 | - | -
Methylthioadenosine methylthioribohydrolase | H2O + 5-Methylthioadenosine ⇌ Adenine + 5-Methylthio-D-ribose | cytosol | 3.2.2.16, 3.2.2.9 | - | -
ATP:L-methione S-adenosyltransferase | H2O + ATP + L-Methionine ⇌ Phosphate + PPi + S-Adenosyl-L-methionine | cytosol | 2.5.1.6 | - | -
S-Adenosyl-L-methionine:DNA (cytosine-5-)-methyltransferase | S-Adenosyl-L-methionine + DNA cytosine → S-Adenosyl-homocysteine + H+ + DNA 5-methylcytosine | cytosol | 2.1.1.37 | - | -
5-Methyltetrahydrofolate:L-homocysteine S-methyltransferase | 5-Methyltetrahydrofolate + Homocysteine → L-Methionine + Tetrahydrofolate | cytosol | 2.1.1.13, 2.1.1.14 | - | -
5-Methyltetrahydropteroyltri-L-glutamate:L-homocysteine | 5-Methyltetrahydropteroyltri-L-glutamate + Homocysteine → L-Methionine + Tetrahydropteroyltri-L-glutamate | cytosol | 2.1.1.14 | - | -
L-Cysteine:2-oxoglutarate aminotransferase | 2-Oxoglutarate + L-Cysteine ⇌ L-Glutamate + Mercaptopyruvate | cytosol | 2.6.1.3, 2.6.1.1 | - | -
L-Cysteate:2-oxoglutarate aminotransferase | 2-Oxoglutarate + L-Cysteate ⇌ L-Glutamate + 3-Sulfopyruvate | cytosol | 2.6.1.1 | - | -
3-Sulfino-L-alanine:2-oxoglutarate aminotransferase | L-Glutamate + 3-Sulfinopyruvate → 2-Oxoglutarate + 3-Sulfinoalanine | cytosol | 2.6.1.1 | - | -
3-Sulfino-L-alanine 4-carboxy-lyase | H+ + 3-Sulfinoalanine ⇌ L-Alanine + Sulfur dioxide | cytosol | 4.1.1.12 | - | -
L-Serine hydro-lyase (deaminating) | L-Serine ⇌ H2O + Dehydroalanine | cytosol | 4.3.1.17 | - | -
Acetyl-CoA:L-homoserine O-acetyltransferase | Acetyl-CoA + L-Homoserine → CoA + O-Acetyl-L-homoserine | cytosol | 2.3.1.31 | - | -
O-Acetyl-L-homoserine acetate-lyase (adding methanethiol) | H2S2O3 + O-Acetyl-L-homoserine + trdrd → Acetate + Sulfite + Homocysteine + trdox | cytosol | 2.5.1.49 | - | -
Succinyl-CoA:L-homoserine O-succinyltransferase | Succinyl-CoA + L-Homoserine → CoA + O-Succinyl-L-homoserine | cytosol | 2.3.1.46 | - | -

Subsystem: Cysteine and methionine metabolism